Organism: Brachypodium stacei
Source: PlantRegMap (part 1 of 2)
Method: promoter scan with the factor's binding motif, no further support

Genes with the motif in their promoter (3548):
Brast01G000100 Brast01G002200 Brast01G003000 Brast01G003800 Brast01G004600 Brast01G004900 Brast01G005000 Brast01G005600 Brast01G008300 Brast01G009600 Brast01G010200 Brast01G010300 Brast01G011600 Brast01G012600 Brast01G013400 Brast01G014000 Brast01G014400 Brast01G014700 Brast01G016100 Brast01G017100 Brast01G017800 Brast01G018800 Brast01G020900 Brast01G021600 Brast01G021800
Brast01G022400 Brast01G022900 Brast01G024300 Brast01G024700 Brast01G024900 Brast01G027600 Brast01G027700 Brast01G027900 Brast01G028200 Brast01G030000 Brast01G030100 Brast01G032100 Brast01G033600 Brast01G034800 Brast01G035600 Brast01G041400 Brast01G041600 Brast01G044700 Brast01G045600 Brast01G046100 Brast01G048100 Brast01G048300 Brast01G048500 Brast01G050900 Brast01G051500
Brast01G052100 Brast01G055500 Brast01G057500 Brast01G057600 Brast01G058000 Brast01G058200 Brast01G059600 Brast01G060600 Brast01G063600 Brast01G063800 Brast01G065200 Brast01G065400 Brast01G065500 Brast01G065900 Brast01G066700 Brast01G067400 Brast01G068900 Brast01G070300 Brast01G071700 Brast01G073400 Brast01G074300 Brast01G077300 Brast01G079000 Brast01G079300 Brast01G079400
Brast01G079900 Brast01G082200 Brast01G082500 Brast01G083900 Brast01G086000 Brast01G086100 Brast01G086200 Brast01G088600 Brast01G091500 Brast01G093300 Brast01G095100 Brast01G096500 Brast01G101900 Brast01G103200 Brast01G104200 Brast01G108400 Brast01G108700 Brast01G108800 Brast01G109600 Brast01G110700 Brast01G111000 Brast01G112700 Brast01G113400 Brast01G116000 Brast01G116500
Brast01G118000 Brast01G119300 Brast01G120800 Brast01G123200 Brast01G123600 Brast01G130200 Brast01G132700 Brast01G132800 Brast01G133400 Brast01G135400 Brast01G140900 Brast01G143700 Brast01G145600 Brast01G146400 Brast01G151200 Brast01G152400 Brast01G153400 Brast01G153500 Brast01G155100 Brast01G155200 Brast01G156500 Brast01G156600 Brast01G156700 Brast01G158200 Brast01G160900
Brast01G164900 Brast01G165300 Brast01G165500 Brast01G168300 Brast01G169400 Brast01G171000 Brast01G171400 Brast01G173500 Brast01G176700 Brast01G177000 Brast01G178000 Brast01G178700 Brast01G179300 Brast01G179700 Brast01G181100 Brast01G183700 Brast01G185800 Brast01G187400 Brast01G188900 Brast01G190300 Brast01G192000 Brast01G193100 Brast01G193400 Brast01G193500 Brast01G197300
Brast01G198300 Brast01G198900 Brast01G199700 Brast01G200900 Brast01G202400 Brast01G204600 Brast01G204700 Brast01G205800 Brast01G206300 Brast01G206500 Brast01G207500 Brast01G208500 Brast01G211000 Brast01G211100 Brast01G211600 Brast01G212900 Brast01G214700 Brast01G215100 Brast01G218300 Brast01G218400 Brast01G219800 Brast01G220100 Brast01G220300 Brast01G220400 Brast01G222200
Brast01G222400 Brast01G222800 Brast01G223600 Brast01G224200 Brast01G224600 Brast01G224800 Brast01G225300 Brast01G226700 Brast01G227900 Brast01G228100 Brast01G228700 Brast01G229200 Brast01G230200 Brast01G231700 Brast01G232100 Brast01G232300 Brast01G233100 Brast01G233600 Brast01G234600 Brast01G239200 Brast01G240500 Brast01G241500 Brast01G241900 Brast01G242300 Brast01G243500
Brast01G246300 Brast01G246400 Brast01G247300 Brast01G247800 Brast01G248200 Brast01G248700 Brast01G249300 Brast01G249600 Brast01G249700 Brast01G249800 Brast01G250400 Brast01G252400 Brast01G252900 Brast01G253200 Brast01G253400 Brast01G253500 Brast01G253700 Brast01G254300 Brast01G254700 Brast01G258100 Brast01G258500 Brast01G259500 Brast01G261100 Brast01G261200 Brast01G263300
Brast01G265000 Brast01G265100 Brast01G267700 Brast01G267900 Brast01G268600 Brast01G268900 Brast01G269100 Brast01G273200 Brast01G273700 Brast01G273900 Brast01G276800 Brast01G276900 Brast01G277600 Brast01G278100 Brast01G282500 Brast01G282900 Brast01G283200 Brast01G286300 Brast01G288600 Brast01G292000 Brast01G292100 Brast01G294800 Brast01G294900 Brast01G295400 Brast01G295800
Brast01G296200 Brast01G296600 Brast01G298400 Brast01G298800 Brast01G300200 Brast01G300300 Brast01G300800 Brast01G301500 Brast01G301800 Brast01G303400 Brast01G304800 Brast01G305900 Brast01G306800 Brast01G307800 Brast01G308800 Brast01G309200 Brast01G309600 Brast01G310900 Brast01G311600 Brast01G314200 Brast01G314400 Brast01G315200 Brast01G315800 Brast01G317100 Brast01G319900
Brast01G321400 Brast01G321600 Brast01G321700 Brast01G321900 Brast01G322800 Brast01G323000 Brast01G324200 Brast01G325300 Brast01G325400 Brast01G330000 Brast01G330100 Brast01G330700 Brast01G331100 Brast01G331800 Brast01G332700 Brast01G333400 Brast01G334200 Brast01G334700 Brast01G335500 Brast01G337700 Brast01G339700 Brast01G339800 Brast01G341400 Brast01G341600 Brast01G343200
Brast01G343700 Brast01G345000 Brast01G345100 Brast01G345800 Brast01G348400 Brast01G351400 Brast01G351600 Brast01G352400 Brast01G352600 Brast01G352900 Brast01G353400 Brast01G353500 Brast01G354100 Brast01G355700 Brast01G357300 Brast01G357900 Brast01G360200 Brast01G360400 Brast01G361800 Brast01G362400 Brast01G363000 Brast01G363100 Brast01G363200 Brast01G363500 Brast01G364800
Brast01G365400 Brast01G365600 Brast01G366600 Brast01G366700 Brast01G369700 Brast01G371000 Brast01G371900 Brast01G372200 Brast01G372500 Brast01G373200 Brast01G375700 Brast01G376500 Brast01G377800 Brast01G378600 Brast01G378800 Brast01G378900 Brast01G379200 Brast01G379400 Brast01G379500 Brast01G379600 Brast01G380400 Brast01G380500 Brast01G382200 Brast01G383900 Brast01G384100
Brast01G384400 Brast01G386600 Brast01G387200 Brast01G390500 Brast01G391100 Brast01G391300 Brast01G391400 Brast01G391500 Brast01G394600 Brast01G394900 Brast01G395900 Brast01G396300 Brast01G399200 Brast01G400300 Brast01G400400 Brast01G400500 Brast01G402300 Brast01G404600 Brast01G405200 Brast01G405300 Brast01G406000 Brast01G407000 Brast01G407200 Brast01G407900 Brast01G408000
Brast01G408500 Brast01G408700 Brast01G409100 Brast01G409300 Brast01G409400 Brast01G410000 Brast01G411200 Brast01G411500 Brast01G411600 Brast02G000400 Brast02G001700 Brast02G004100 Brast02G005400 Brast02G005600 Brast02G005700 Brast02G006300 Brast02G007200 Brast02G007700 Brast02G010100 Brast02G010300 Brast02G010500 Brast02G011400 Brast02G013400 Brast02G013600 Brast02G013800
Brast02G017000 Brast02G017700 Brast02G019100 Brast02G019200 Brast02G021200 Brast02G023400 Brast02G024200 Brast02G025700 Brast02G026100 Brast02G026300 Brast02G026700 Brast02G027000 Brast02G027800 Brast02G028600 Brast02G034000 Brast02G034800 Brast02G035000 Brast02G036000 Brast02G036200 Brast02G036400 Brast02G037000 Brast02G037200 Brast02G037700 Brast02G038500 Brast02G038800
Brast02G038900 Brast02G041200 Brast02G041500 Brast02G042200 Brast02G044000 Brast02G044800 Brast02G044900 Brast02G045100 Brast02G046800 Brast02G047300 Brast02G047500 Brast02G048800 Brast02G049600 Brast02G050400 Brast02G051900 Brast02G052800 Brast02G053900 Brast02G055600 Brast02G059500 Brast02G059600 Brast02G059800 Brast02G064600 Brast02G065500 Brast02G066300 Brast02G066600
Brast02G067400 Brast02G068700 Brast02G069300 Brast02G069800 Brast02G070000 Brast02G071000 Brast02G071100 Brast02G074700 Brast02G075000 Brast02G075200 Brast02G075600 Brast02G076000 Brast02G076300 Brast02G076500 Brast02G077200 Brast02G077400 Brast02G077700 Brast02G079700 Brast02G080700 Brast02G081100 Brast02G082400 Brast02G083400 Brast02G083600 Brast02G083700 Brast02G084700
Brast02G086100 Brast02G086200 Brast02G088100 Brast02G089000 Brast02G089900 Brast02G091600 Brast02G092400 Brast02G092600 Brast02G092900 Brast02G093100 Brast02G096500 Brast02G098100 Brast02G099800 Brast02G102700 Brast02G102900 Brast02G106200 Brast02G106900 Brast02G108500 Brast02G108900 Brast02G109800 Brast02G110400 Brast02G110600 Brast02G111500 Brast02G111900 Brast02G113700
Brast02G114900 Brast02G115600 Brast02G116400 Brast02G117200 Brast02G117800 Brast02G118000 Brast02G118100 Brast02G121400 Brast02G126000 Brast02G127500 Brast02G127600 Brast02G130300 Brast02G133200 Brast02G135100 Brast02G135200 Brast02G136300 Brast02G137200 Brast02G137600 Brast02G139000 Brast02G139100 Brast02G139600 Brast02G140900 Brast02G142800 Brast02G143900 Brast02G144800
Brast02G144900 Brast02G145800 Brast02G147400 Brast02G148200 Brast02G149000 Brast02G149100 Brast02G149900 Brast02G150100 Brast02G151500 Brast02G151700 Brast02G153500 Brast02G153800 Brast02G154300 Brast02G154400 Brast02G155100 Brast02G159300 Brast02G161300 Brast02G161800 Brast02G162900 Brast02G163700 Brast02G165300 Brast02G165500 Brast02G166500 Brast02G166700 Brast02G167200
Brast02G168500 Brast02G168900 Brast02G169800 Brast02G171600 Brast02G172600 Brast02G173200 Brast02G173400 Brast02G174900 Brast02G175400 Brast02G176000 Brast02G176200 Brast02G176400 Brast02G177200 Brast02G179300 Brast02G180000 Brast02G182400 Brast02G183500 Brast02G185600 Brast02G186000 Brast02G186300 Brast02G188000 Brast02G188800 Brast02G189300 Brast02G195600 Brast02G196000
Brast02G196400 Brast02G197000 Brast02G198300 Brast02G199000 Brast02G200600 Brast02G200800 Brast02G201500 Brast02G201800 Brast02G202600 Brast02G205100 Brast02G206500 Brast02G206600 Brast02G206700 Brast02G207400 Brast02G208100 Brast02G208900 Brast02G210200 Brast02G210500 Brast02G211200 Brast02G212300 Brast02G212800 Brast02G213500 Brast02G213600 Brast02G214700 Brast02G214800
Brast02G215800 Brast02G216400 Brast02G217100 Brast02G217200 Brast02G217600 Brast02G218800 Brast02G221300 Brast02G221900 Brast02G222700 Brast02G222800 Brast02G223700 Brast02G223800 Brast02G224100 Brast02G224500 Brast02G227900 Brast02G231700 Brast02G232900 Brast02G233000 Brast02G234300 Brast02G235400 Brast02G237800 Brast02G238000 Brast02G238600 Brast02G239200 Brast02G239300
Brast02G240400 Brast02G241300 Brast02G242400 Brast02G242800 Brast02G243300 Brast02G244000 Brast02G244300 Brast02G245400 Brast02G246200 Brast02G247100 Brast02G247300 Brast02G247400 Brast02G247700 Brast02G248000 Brast02G250200 Brast02G251200 Brast02G253700 Brast02G253800 Brast02G256400 Brast02G258100 Brast02G259100 Brast02G261500 Brast02G261600 Brast02G262400 Brast02G262600
Brast02G263100 Brast02G263600 Brast02G263700 Brast02G265500 Brast02G266800 Brast02G268100 Brast02G270500 Brast02G270600 Brast02G270900 Brast02G271300 Brast02G271500 Brast02G273900 Brast02G274600 Brast02G276000 Brast02G277300 Brast02G277600 Brast02G278200 Brast02G278700 Brast02G281200 Brast02G281400 Brast02G283100 Brast02G283200 Brast02G286400 Brast02G286600 Brast02G287200
Brast02G287300 Brast02G289600 Brast02G290300 Brast02G291100 Brast02G291900 Brast02G292000 Brast02G294600 Brast02G295700 Brast02G298200 Brast02G302600 Brast02G303700 Brast02G303900 Brast02G304500 Brast02G306200 Brast02G307300 Brast02G307800 Brast02G308800 Brast02G308900 Brast02G309200 Brast02G309300 Brast02G309800 Brast02G309900 Brast02G310400 Brast02G311100 Brast02G312000
Brast02G313800 Brast02G314100 Brast02G314200 Brast02G317300 Brast02G318500 Brast02G318900 Brast02G319500 Brast02G320500 Brast02G324300 Brast02G324600 Brast02G326100 Brast02G326500 Brast02G327400 Brast02G327700 Brast02G327800 Brast02G328000 Brast02G328700 Brast02G328800 Brast02G329100 Brast02G331100 Brast02G332900 Brast02G333400 Brast02G333600 Brast02G334100 Brast02G334700
Brast02G336300 Brast02G336800 Brast02G338200 Brast02G338600 Brast02G339800 Brast02G340000 Brast02G340300 Brast02G342400 Brast02G342500 Brast02G343300 Brast02G344800 Brast02G345800 Brast02G345900 Brast02G346200 Brast02G346600 Brast02G346800 Brast02G347100 Brast02G348100 Brast02G351800 Brast02G351900 Brast02G352200 Brast02G352300 Brast02G352400 Brast02G352700 Brast02G353000
Brast02G353200 Brast02G353800 Brast02G354100 Brast02G354200 Brast02G354900 Brast02G355100 Brast02G355400 Brast02G355500 Brast02G356000 Brast02G357200 Brast02G357400 Brast02G359000 Brast02G359100 Brast02G359200 Brast02G359900 Brast02G360500 Brast02G360900 Brast02G361200 Brast02G362500 Brast02G362700 Brast02G363200 Brast02G363300 Brast02G364500 Brast02G364600 Brast02G365400
Brast02G366800 Brast02G367400 Brast02G367600 Brast02G368000 Brast02G368200 Brast02G370500 Brast02G371300 Brast02G371700 Brast02G372300 Brast02G372700 Brast02G372800 Brast02G373000 Brast02G373400 Brast02G373800 Brast02G374000 Brast02G374400 Brast02G374600 Brast02G376100 Brast02G376300 Brast02G377200 Brast02G377300 Brast02G377600 Brast02G378200 Brast02G378400 Brast02G378600
Brast02G379100 Brast02G379600 Brast02G380900 Brast02G381200 Brast02G382100 Brast02G382200 Brast02G382600 Brast02G383600 Brast02G383700 Brast02G384200 Brast02G384400 Brast02G384500 Brast02G384900 Brast02G385200 Brast02G385300 Brast02G385600 Brast02G385700 Brast02G386400 Brast02G387000 Brast02G387500 Brast02G387900 Brast02G388400 Brast02G389000 Brast02G389100 Brast02G389300
Brast02G389500 Brast02G389700 Brast02G389800 Brast02G390100 Brast02G390900 Brast03G000200 Brast03G001000 Brast03G001700 Brast03G002800 Brast03G002900 Brast03G004000 Brast03G006000 Brast03G006500 Brast03G006700 Brast03G006900 Brast03G007600 Brast03G008200 Brast03G008600 Brast03G008800 Brast03G009100 Brast03G009500 Brast03G009600 Brast03G009900 Brast03G010000 Brast03G010200
Brast03G010600 Brast03G011200 Brast03G013100 Brast03G013300 Brast03G014000 Brast03G014200 Brast03G015200 Brast03G015600 Brast03G015900 Brast03G016300 Brast03G018600 Brast03G019000 Brast03G019400 Brast03G020100 Brast03G021800 Brast03G021900 Brast03G022300 Brast03G022400 Brast03G022600 Brast03G023500 Brast03G023700 Brast03G025700 Brast03G025800 Brast03G026300 Brast03G026700
Brast03G026800 Brast03G026900 Brast03G027300 Brast03G028000 Brast03G028400 Brast03G029000 Brast03G029100 Brast03G029500 Brast03G029800 Brast03G030000 Brast03G030300 Brast03G031500 Brast03G033200 Brast03G033900 Brast03G035900 Brast03G036200 Brast03G036300 Brast03G036400 Brast03G037100 Brast03G038200 Brast03G038800 Brast03G038900 Brast03G039100 Brast03G039900 Brast03G040600
Brast03G040700 Brast03G041700 Brast03G042100 Brast03G042200 Brast03G042800 Brast03G043000 Brast03G045200 Brast03G045800 Brast03G046400 Brast03G046500 Brast03G047800 Brast03G047900 Brast03G048000 Brast03G049500 Brast03G051300 Brast03G054000 Brast03G054500 Brast03G054900 Brast03G055400 Brast03G056000 Brast03G056400 Brast03G057100 Brast03G057200 Brast03G058100 Brast03G058600
Brast03G058700 Brast03G059300 Brast03G060400 Brast03G060600 Brast03G060700 Brast03G060800 Brast03G061100 Brast03G061400 Brast03G062500 Brast03G063300 Brast03G065300 Brast03G065500 Brast03G065600 Brast03G065700 Brast03G066000 Brast03G066300 Brast03G068200 Brast03G068400 Brast03G068900 Brast03G070200 Brast03G070400 Brast03G071200 Brast03G071400 Brast03G071600 Brast03G072300
Brast03G072500 Brast03G072700 Brast03G073000 Brast03G073300 Brast03G074100 Brast03G077800 Brast03G079700 Brast03G080800 Brast03G081900 Brast03G082400 Brast03G083000 Brast03G083400 Brast03G083700 Brast03G083800 Brast03G083900 Brast03G084100 Brast03G087300 Brast03G089300 Brast03G091300 Brast03G092000 Brast03G092500 Brast03G093100 Brast03G094000 Brast03G094400 Brast03G095100
Brast03G095300 Brast03G096100 Brast03G096600 Brast03G097100 Brast03G098800 Brast03G099600 Brast03G100600 Brast03G102300 Brast03G102400 Brast03G103200 Brast03G103400 Brast03G103500 Brast03G103600 Brast03G103900 Brast03G104900 Brast03G106900 Brast03G107800 Brast03G108500 Brast03G109300 Brast03G111100 Brast03G112100 Brast03G112600 Brast03G112800 Brast03G115500 Brast03G115800
Brast03G117200 Brast03G117500 Brast03G117700 Brast03G118000 Brast03G119100 Brast03G121600 Brast03G122200 Brast03G123000 Brast03G123100 Brast03G123200 Brast03G124000 Brast03G126000 Brast03G126300 Brast03G127000 Brast03G127600 Brast03G128800 Brast03G129200 Brast03G130000 Brast03G131100 Brast03G131800 Brast03G131900 Brast03G132200 Brast03G133000 Brast03G133100 Brast03G135400
Brast03G136200 Brast03G137200 Brast03G137900 Brast03G138300 Brast03G140200 Brast03G140800 Brast03G141800 Brast03G141900 Brast03G143500 Brast03G146100 Brast03G146600 Brast03G149900 Brast03G150400 Brast03G150700 Brast03G151200 Brast03G151400 Brast03G151900 Brast03G154000 Brast03G154600 Brast03G154900 Brast03G155200 Brast03G156500 Brast03G156600 Brast03G156900 Brast03G157400
Brast03G158100 Brast03G159100 Brast03G159500 Brast03G160100 Brast03G160500 Brast03G160600 Brast03G160700 Brast03G160800 Brast03G161300 Brast03G161700 Brast03G162500 Brast03G162900 Brast03G163100 Brast03G163200 Brast03G163500 Brast03G163800 Brast03G164300 Brast03G164900 Brast03G165900 Brast03G166200 Brast03G168500 Brast03G169200 Brast03G169800 Brast03G170400 Brast03G173900
Brast03G174200 Brast03G174500 Brast03G174600 Brast03G176400 Brast03G178300 Brast03G178800 Brast03G179500 Brast03G181800 Brast03G183800 Brast03G185200 Brast03G185700 Brast03G186700 Brast03G186800 Brast03G188000 Brast03G188200 Brast03G189200 Brast03G189300 Brast03G190000 Brast03G190600 Brast03G191100 Brast03G191500 Brast03G191600 Brast03G192500 Brast03G193800 Brast03G196000
Brast03G196200 Brast03G196900 Brast03G198800 Brast03G199000 Brast03G201900 Brast03G203100 Brast03G203400 Brast03G206000 Brast03G209900 Brast03G210000 Brast03G210100 Brast03G210200 Brast03G211000 Brast03G212700 Brast03G214400 Brast03G215900 Brast03G216000 Brast03G216200 Brast03G219200 Brast03G219700 Brast03G221100 Brast03G221700 Brast03G222000 Brast03G223800 Brast03G224100
Brast03G225100 Brast03G225300 Brast03G225400 Brast03G226200 Brast03G226600 Brast03G226800 Brast03G227100 Brast03G230400 Brast03G230700 Brast03G231300 Brast03G232400 Brast03G233700 Brast03G234900 Brast03G235300 Brast03G235400 Brast03G236300 Brast03G237300 Brast03G238800 Brast03G238900 Brast03G240400 Brast03G241400 Brast03G241700 Brast03G242600 Brast03G244700 Brast03G245400
Brast03G245800 Brast03G248400 Brast03G248600 Brast03G249700 Brast03G250000 Brast03G251000 Brast03G254300 Brast03G254600 Brast03G255100 Brast03G256900 Brast03G257200 Brast03G257600 Brast03G258200 Brast03G259700 Brast03G259800 Brast03G260000 Brast03G260100 Brast03G260300 Brast03G260400 Brast03G260800 Brast03G260900 Brast03G263900 Brast03G265500 Brast03G265700 Brast03G266100
Brast03G266400 Brast03G266600 Brast03G268300 Brast03G269300 Brast03G269700 Brast03G270400 Brast03G270700 Brast03G271800 Brast03G272800 Brast03G279300 Brast03G280100 Brast03G280300 Brast03G280900 Brast03G282100 Brast03G282200 Brast03G283200 Brast03G283300 Brast03G283700 Brast03G284900 Brast03G285300 Brast03G285400 Brast03G288000 Brast03G288500 Brast03G288600 Brast03G289300
Brast03G290400 Brast03G290500 Brast03G292500 Brast03G292600 Brast03G293000 Brast03G293600 Brast03G293900 Brast03G295600 Brast03G295800 Brast03G296300 Brast03G296400 Brast03G297000 Brast03G297100 Brast03G297300 Brast03G298100 Brast03G298400 Brast03G298800 Brast03G299100 Brast03G299600 Brast03G300000 Brast03G300300 Brast03G300800 Brast03G301300 Brast03G305100 Brast03G305300
Brast03G306000 Brast03G306900 Brast03G308200 Brast03G308300 Brast03G309300 Brast03G309700 Brast03G312200 Brast03G312300 Brast04G001200 Brast04G002700 Brast04G003600 Brast04G004100 Brast04G005800 Brast04G005900 Brast04G007500 Brast04G009300 Brast04G009700 Brast04G010500 Brast04G010600 Brast04G012000 Brast04G012100 Brast04G013200 Brast04G013700 Brast04G013900 Brast04G014100
Brast04G014200 Brast04G019200 Brast04G020000 Brast04G022900 Brast04G023100 Brast04G024700 Brast04G025200 Brast04G027300 Brast04G028100 Brast04G032600 Brast04G033700 Brast04G036200 Brast04G036300 Brast04G036900 Brast04G039100 Brast04G044900 Brast04G047300 Brast04G048800 Brast04G049100 Brast04G051100 Brast04G051600 Brast04G052000 Brast04G052100 Brast04G054300 Brast04G054400
Brast04G055500 Brast04G056700 Brast04G056800 Brast04G057400 Brast04G059700 Brast04G060600 Brast04G061800 Brast04G062400 Brast04G062700 Brast04G063000 Brast04G063200 Brast04G064600 Brast04G065200 Brast04G065700 Brast04G065800 Brast04G065900 Brast04G067100 Brast04G070100 Brast04G070700 Brast04G072400 Brast04G073800 Brast04G075200 Brast04G076000 Brast04G076800 Brast04G077900
Brast04G079300 Brast04G080300 Brast04G080400 Brast04G083600 Brast04G083800 Brast04G084000 Brast04G085200 Brast04G087200 Brast04G088900 Brast04G090600 Brast04G090700 Brast04G091200 Brast04G091700 Brast04G092300 Brast04G095800 Brast04G096200 Brast04G096800 Brast04G097600 Brast04G098200 Brast04G098500 Brast04G099000 Brast04G099100 Brast04G100500 Brast04G102700 Brast04G104700
Brast04G105900 Brast04G110700 Brast04G112100 Brast04G113000 Brast04G113700 Brast04G113800 Brast04G118300 Brast04G120000 Brast04G120600 Brast04G121300 Brast04G123000 Brast04G123500 Brast04G124000 Brast04G128000 Brast04G128100 Brast04G128400 Brast04G128700 Brast04G129100 Brast04G129200 Brast04G129300 Brast04G130900 Brast04G131000 Brast04G131800 Brast04G133400 Brast04G134600
Brast04G134700 Brast04G136100 Brast04G139500 Brast04G144300 Brast04G146500 Brast04G149300 Brast04G149500 Brast04G149600 Brast04G149900 Brast04G150100 Brast04G151200 Brast04G151600 Brast04G153000 Brast04G155200 Brast04G155500 Brast04G157900 Brast04G159300 Brast04G162500 Brast04G163000 Brast04G163800 Brast04G167200 Brast04G167300 Brast04G168600 Brast04G169500 Brast04G170100
Brast04G170200 Brast04G170600 Brast04G171400 Brast04G171900 Brast04G172100 Brast04G172700 Brast04G173500 Brast04G174100 Brast04G174300 Brast04G174600 Brast04G178700 Brast04G179500 Brast04G180500 Brast04G181100 Brast04G182600 Brast04G182700 Brast04G185000 Brast04G186800 Brast04G187200 Brast04G189200 Brast04G190100 Brast04G192800 Brast04G193200 Brast04G194900 Brast04G195300
Brast04G195400 Brast04G197400 Brast04G200600 Brast04G203600 Brast04G204800 Brast04G205500 Brast04G206300 Brast04G206400 Brast04G207000 Brast04G207600 Brast04G208900 Brast04G210700 Brast04G211300 Brast04G212300 Brast04G214100 Brast04G214500 Brast04G214600 Brast04G215100 Brast04G215700 Brast04G215800 Brast04G216900 Brast04G217500 Brast04G217600 Brast04G217900 Brast04G219200
Brast04G221400 Brast04G223700 Brast04G224300 Brast04G225300 Brast04G228400 Brast04G228500 Brast04G228600 Brast04G230100 Brast04G233900 Brast04G235200 Brast04G236000 Brast04G236900 Brast04G237300 Brast04G238400 Brast04G238500 Brast04G239300 Brast04G239500 Brast04G239900 Brast04G241200 Brast04G242200 Brast04G243200 Brast04G243900 Brast04G244900 Brast04G245800 Brast04G246400
Brast04G246500 Brast04G247300 Brast04G247700 Brast04G248100 Brast04G249500 Brast04G251000 Brast04G251100 Brast04G252900 Brast04G253100 Brast04G253300 Brast04G253800 Brast04G253900 Brast04G255700 Brast04G255900 Brast04G256300 Brast04G259100 Brast04G259900 Brast04G261000 Brast04G261500 Brast04G263100 Brast04G266200 Brast04G266400 Brast04G266700 Brast04G266800 Brast04G268200
Brast04G268300 Brast04G269000 Brast04G269400 Brast04G269700 Brast04G271100 Brast04G271200 Brast04G271800 Brast04G271900 Brast04G272000 Brast04G272600 Brast04G274200 Brast04G275200 Brast04G277500 Brast04G278700 Brast04G281000 Brast04G281600 Brast04G281900 Brast04G282200 Brast04G282600 Brast04G283100 Brast04G283300 Brast04G283900 Brast04G284400 Brast04G285200 Brast04G287700
Brast04G288400 Brast04G288500 Brast04G288600 Brast04G288700 Brast04G288800 Brast04G288900 Brast04G289000 Brast04G289200 Brast04G289400 Brast04G289500 Brast04G289700 Brast04G290700 Brast04G293200 Brast04G293300 Brast04G293700 Brast04G293800 Brast04G293900 Brast04G294100 Brast04G294500 Brast04G296300 Brast04G296700 Brast04G296800 Brast04G297000 Brast04G297200 Brast04G298300
Brast04G298600 Brast04G299200 Brast04G301400 Brast04G301600 Brast04G301700 Brast04G301900 Brast04G302100 Brast04G302300 Brast04G302500 Brast04G303000 Brast04G303700 Brast04G304000 Brast04G304500 Brast04G305100 Brast04G305600 Brast04G306900 Brast04G307500 Brast04G308500 Brast04G308900 Brast04G309500 Brast04G310900 Brast04G311600 Brast04G313000 Brast04G313100 Brast04G314800
Brast04G316100 Brast04G316200 Brast04G316600 Brast04G316800 Brast04G318100 Brast04G319600 Brast04G319800 Brast04G320000 Brast04G320700 Brast04G320900 Brast04G321500 Brast04G321900 Brast04G322100 Brast04G322700 Brast04G322800 Brast04G323100 Brast04G323600 Brast04G324200 Brast04G325000 Brast04G325700 Brast04G327800 Brast04G328400 Brast04G329100 Brast04G329600 Brast04G330100
Brast04G331000 Brast04G331700 Brast04G332600 Brast04G335500 Brast04G335600 Brast04G336300 Brast04G336400 Brast04G336500 Brast04G337300 Brast04G337800 Brast04G338700 Brast04G339900 Brast04G340600 Brast04G341100 Brast04G341400 Brast04G342500 Brast05G000900 Brast05G001000 Brast05G001600 Brast05G002600 Brast05G002700 Brast05G002800 Brast05G003000 Brast05G003100 Brast05G003500
Brast05G004000 Brast05G004500 Brast05G004700 Brast05G005000 Brast05G005200 Brast05G005600 Brast05G006300 Brast05G006700 Brast05G007000 Brast05G008100 Brast05G008400 Brast05G008800 Brast05G009700 Brast05G010100 Brast05G010400 Brast05G010500 Brast05G010900 Brast05G012600 Brast05G012700 Brast05G015200 Brast05G016000 Brast05G016200 Brast05G016600 Brast05G017100 Brast05G017500
Brast05G017800 Brast05G018600 Brast05G019000 Brast05G019200 Brast05G019500 Brast05G019600 Brast05G020200 Brast05G021000 Brast05G021700 Brast05G021900 Brast05G022400 Brast05G022500 Brast05G022600 Brast05G023300 Brast05G023600 Brast05G023700 Brast05G025100 Brast05G025300 Brast05G026200 Brast05G026700 Brast05G026900 Brast05G027300 Brast05G028100 Brast05G029400 Brast05G030500
Brast05G031000 Brast05G031100 Brast05G032200 Brast05G032300 Brast05G033100 Brast05G034700 Brast05G034900 Brast05G037100 Brast05G037200 Brast05G038100 Brast05G038500 Brast05G038700 Brast05G038900 Brast05G039900 Brast05G043600 Brast05G044300 Brast05G046600 Brast05G047500 Brast05G049800 Brast05G050200 Brast05G050800 Brast05G051000 Brast05G051900 Brast05G052300 Brast05G052800
Brast05G054200 Brast05G054700 Brast05G055100 Brast05G055500 Brast05G056300 Brast05G056500 Brast05G056700 Brast05G056800 Brast05G057300 Brast05G057700 Brast05G057900 Brast05G059000 Brast05G059900 Brast05G061600 Brast05G063800 Brast05G063900 Brast05G064100 Brast05G066000 Brast05G067000 Brast05G067300 Brast05G067400 Brast05G068700 Brast05G069300 Brast05G069500 Brast05G070600
Brast05G071900 Brast05G074400 Brast05G074800 Brast05G076000 Brast05G077200 Brast05G077300 Brast05G078800 Brast05G079300 Brast05G081400 Brast05G082200 Brast05G082300 Brast05G083600 Brast05G083700 Brast05G084000 Brast05G084500 Brast05G084800 Brast05G085200 Brast05G085800 Brast05G086600 Brast05G087100 Brast05G087200 Brast05G087900 Brast05G088000 Brast05G088700 Brast05G089100
Brast05G091000 Brast05G091300 Brast05G092100 Brast05G092300 Brast05G093200 Brast05G093500 Brast05G096500 Brast05G096900 Brast05G097500 Brast05G097800 Brast05G097900 Brast05G099700 Brast05G101500 Brast05G102100 Brast05G102300 Brast05G103400 Brast05G103500 Brast05G103900 Brast05G105700 Brast05G106500 Brast05G106800 Brast05G107600 Brast05G107800 Brast05G108300 Brast05G111400
Brast05G112600 Brast05G114100 Brast05G114200 Brast05G114700 Brast05G115800 Brast05G117700 Brast05G119200 Brast05G119300 Brast05G120400 Brast05G121000 Brast05G121700 Brast05G124900 Brast05G127300 Brast05G127800 Brast05G135000 Brast05G135700 Brast05G136000 Brast05G136300 Brast05G136400 Brast05G136800 Brast05G138000 Brast05G138100 Brast05G138200 Brast05G138900 Brast05G139100

Regulon: Brast05G226000 targets
